2-deoxy-D-ribose 1-phosphate degradation in Enterococcus plantarum

Class: Carbohydrate degradation. Proteins placed by automatic annotation (unreviewed entries).

Sub-pathway: D-glyceraldehyde 3-phosphate and acetaldehyde from 2-deoxy-alpha-D-ribose 1-phosphate
Step 2 of 2: deoxyribose-phosphate aldolase (EC 4.1.2.4). Genes: deoC (CI088_12270, A0A2W4BGL3), deoC (CI088_04620, A0A2W4BRH2)
  2-deoxy-D-ribose 5-phosphate = D-glyceraldehyde 3-phosphate + acetaldehyde [RHEA:12821]
